EMBL GEMs Desulfovibrio litoralis DSM 11393: Glycerophospholipid metabolism
Organism: Desulfovibrio litoralis DSM 11393
138 reactions and 14 genes.
The model file names no subsystems; reactions are grouped by the subsystem or pathway that their identifiers have in BiGG, VMH, KEGG or MetaCyc, so a group may be only a fragment of its pathway.

- Dodecanoyl-ACP (n-C12:0ACP) + H+ + Phosphate → Acyl carrier protein + Dodecanoly-phosphate (n-C12:0) in the cytosol. Acyl-(acyl carrier protein):phosphate acyltransferase (C12:0), encoded by WP_072696466.1.
- Dodecanoly-phosphate (n-C12:0) + Glycerol 3-phosphate → 1-dodecanoyl-sn-glycerol 3-phosphate + H+ + Phosphate in the cytosol. Acyl-phosphate:glycerol-3-phosphate acyltransferase (C12:0), encoded by WP_072695694.1.
- 1-dodecanoyl-sn-glycerol 3-phosphate + Dodecanoyl-ACP (n-C12:0ACP) → Acyl carrier protein + 1,2-didodecanoyl-sn-glycerol 3-phosphate in the cytosol. 1-tetradecanoyl-sn-glycerol 3-phosphate O-acyltransferase (n-C12:0) (EC 2.3.1.51), encoded by WP_072696940.1 or WP_072697025.1.
- CTP + H+ + 1,2-didodecanoyl-sn-glycerol 3-phosphate → CDP-1,2-didodecanoylglycerol + Diphosphate in the cytosol. CDP-diacylglycerol synthetase (n-C12:0) (EC 2.7.7.41), encoded by WP_072696294.1 or WP_072696625.1.
- CDP-1,2-didodecanoylglycerol + Glycerol 3-phosphate → CMP + H+ + Phosphatidylglycerophosphate (didodecanoyl, n-C12:0) in the cytosol. Phosphatidylglycerol synthase (n-C12:0) (EC 2.7.8.5), encoded by WP_072697730.1.
- H2O + Phosphatidylglycerophosphate (didodecanoyl, n-C12:0) → Phosphatidylglycerol (didodecanoyl, n-C12:0) + Phosphate in the cytosol. Phosphatidylglycerol phosphate phosphatase (n-C14:0) (EC 3.1.3.27), encoded by WP_072697783.1.
- CDP-1,2-didodecanoylglycerol + L-Serine → CMP + H+ + Phosphatidylserine (didodecanoyl, n-C12:0) in the cytosol. Phosphatidylserine syntase (n-C12:0) (EC 2.7.8.8), encoded by WP_072696843.1.
- H+ + Phosphatidylserine (didodecanoyl, n-C12:0) → CO2 + Phosphatidylethanolamine (didodecanoyl, n-C12:0) in the cytosol. Phosphatidylserine decarboxylase (n-C12:0) (EC 4.1.1.65), encoded by WP_072696844.1.
- Dodecanoly-phosphate (n-C12:0) + H2O → Dodecanoate (n-C12:0) + 2 H+ + Phosphate in the cytosol. Acylphosphatase (C12:0), encoded by WP_072697475.1.
- 2-Acyl-sn-glycero-3-phosphoethanolamine (n-C12:0) + ATP + Dodecanoate (n-C12:0) → AMP + Phosphatidylethanolamine (didodecanoyl, n-C12:0) + Diphosphate in the cytosol. 2-acyl-glycerophospho-ethanolamine acyltransferase (n-C12:0), encoded by WP_072697931.1 or WP_072697932.1.
- 2-Acyl-sn-glycero-3-phosphoglycerol (n-C12:0) + ATP + Dodecanoate (n-C12:0) → AMP + Phosphatidylglycerol (didodecanoyl, n-C12:0) + Diphosphate in the cytosol. 2-acyl-glycerophospho-glycerol acyltransferase (n-C12:0), encoded by WP_072697931.1 or WP_072697932.1.
- H+ + Myristoyl-ACP (n-C14:0ACP) + Phosphate → Acyl carrier protein + Tetradecanoyl-phosphate (n-C14:0) in the cytosol. Acyl-(acyl carrier protein):phosphate acyltransferase (C14:0), encoded by WP_072696466.1.
- Glycerol 3-phosphate + Tetradecanoyl-phosphate (n-C14:0) → 1-tetradecanoyl-sn-glycerol 3-phosphate + H+ + Phosphate in the cytosol. Acyl-phosphate:glycerol-3-phosphate acyltransferase (C14:0), encoded by WP_072695694.1.
- 1-tetradecanoyl-sn-glycerol 3-phosphate + Myristoyl-ACP (n-C14:0ACP) → Acyl carrier protein + 1,2-ditetradecanoyl-sn-glycerol 3-phosphate in the cytosol. 1-tetradecanoyl-sn-glycerol 3-phosphate O-acyltransferase (n-C14:0) (EC 2.3.1.51), encoded by WP_072696940.1 or WP_072697025.1.
- CTP + H+ + 1,2-ditetradecanoyl-sn-glycerol 3-phosphate → CDP-1,2-ditetradecanoylglycerol + Diphosphate in the cytosol. CDP-diacylglycerol synthetase (n-C14:0) (EC 2.7.7.41), encoded by WP_072696294.1 or WP_072696625.1.
- CDP-1,2-ditetradecanoylglycerol + Glycerol 3-phosphate → CMP + H+ + Phosphatidylglycerophosphate (ditetradecanoyl, n-C14:0) in the cytosol. Phosphatidylglycerol synthase (n-C14:0), encoded by WP_072697730.1.
- H2O + Phosphatidylglycerophosphate (ditetradecanoyl, n-C14:0) → Phosphatidylglycerol (ditetradecanoyl, n-C14:0) + Phosphate in the cytosol. Phosphatidylglycerol phosphate phosphatase (n-C14:0), encoded by WP_072697783.1.
- CDP-1,2-ditetradecanoylglycerol + L-Serine → CMP + H+ + Phosphatidylserine (ditetradecanoyl, n-C14:0) in the cytosol. Phosphatidylserine syntase (n-C14:0), encoded by WP_072696843.1.
- H+ + Phosphatidylserine (ditetradecanoyl, n-C14:0) → CO2 + Phosphatidylethanolamine (ditetradecanoyl, n-C14:0) in the cytosol. Phosphatidylserine decarboxylase (n-C14:0), encoded by WP_072696844.1.
- H2O + Tetradecanoyl-phosphate (n-C14:0) → 2 H+ + Phosphate + Tetradecanoate (n-C14:0) in the cytosol. Acylphosphatase (C14:0), encoded by WP_072697475.1.
- 2-Acyl-sn-glycero-3-phosphoethanolamine (n-C14:0) + ATP + Tetradecanoate (n-C14:0) → AMP + Phosphatidylethanolamine (ditetradecanoyl, n-C14:0) + Diphosphate in the cytosol. 2-acyl-glycerophospho-ethanolamine acyltransferase (n-C14:0), encoded by WP_072697931.1 or WP_072697932.1.
- 2-Acyl-sn-glycero-3-phosphoglycerol (n-C14:0) + ATP + Tetradecanoate (n-C14:0) → AMP + Phosphatidylglycerol (ditetradecanoyl, n-C14:0) + Diphosphate in the cytosol. 2-acyl-glycerophospho-glycerol acyltransferase (n-C14:0), encoded by WP_072697931.1 or WP_072697932.1.
- H+ + Phosphate + Cis-tetradec-7-enoyl-[acyl-carrier protein] (n-C14:1) → Acyl carrier protein + Tetradecanoyl-phosphate (n-C14:1) in the cytosol. Acyl-(acyl carrier protein):phosphate acyltransferase (C14:1), encoded by WP_072696466.1.
- Glycerol 3-phosphate + Tetradecanoyl-phosphate (n-C14:1) → 1-tetradec-7-enoyl-sn-glycerol 3-phosphate + H+ + Phosphate in the cytosol. Acyl-phosphate:glycerol-3-phosphate acyltransferase (C14:1), encoded by WP_072695694.1.
- 1-tetradec-7-enoyl-sn-glycerol 3-phosphate + Cis-tetradec-7-enoyl-[acyl-carrier protein] (n-C14:1) → Acyl carrier protein + 1,2-ditetradec-7-enoyl-sn-glycerol 3-phosphate in the cytosol. 1-tetradec-7-enoyl-sn-glycerol 3-phosphate O-acyltransferase (n-C14:1) (EC 2.3.1.51), encoded by WP_072697025.1.
- CTP + H+ + 1,2-ditetradec-7-enoyl-sn-glycerol 3-phosphate → CDP-1,2-ditetradec-7-enoylglycerol + Diphosphate in the cytosol. CDP-diacylglycerol synthetase (n-C14:1) (EC 2.7.7.41), encoded by WP_072696625.1.
- CDP-1,2-ditetradec-7-enoylglycerol + Glycerol 3-phosphate → CMP + H+ + Phosphatidylglycerophosphate (ditetradec-7-enoyl, n-C14:1) in the cytosol. Phosphatidylglycerol synthase (n-C14:1), encoded by WP_072697730.1.
- H2O + Phosphatidylglycerophosphate (ditetradec-7-enoyl, n-C14:1) → Phosphatidylglycerol (ditetradec-7-enoyl, n-C14:1) + Phosphate in the cytosol. Phosphatidylglycerol phosphate phosphatase (n-C14:1), encoded by WP_072697783.1.
- CDP-1,2-ditetradec-7-enoylglycerol + L-Serine → CMP + H+ + Phosphatidylserine (ditetradec-7-enoyl, n-C14:1) in the cytosol. Phosphatidylserine syntase (n-C14:1), encoded by WP_072696843.1.
- H+ + Phosphatidylserine (ditetradec-7-enoyl, n-C14:1) → CO2 + Phosphatidylethanolamine (ditetradec-7-enoyl, n-C14:1) in the cytosol. Phosphatidylserine decarboxylase (n-C14:1), encoded by WP_072696844.1.
- H2O + Tetradecanoyl-phosphate (n-C14:1) → 2 H+ + Phosphate + Tetradecenoate (n-C14:1) in the cytosol. Acylphosphatase (C14:1), encoded by WP_072697475.1.
- 2-Acyl-sn-glycero-3-phosphoethanolamine (n-C14:1) + ATP + Tetradecenoate (n-C14:1) → AMP + Phosphatidylethanolamine (ditetradec-7-enoyl, n-C14:1) + Diphosphate in the cytosol. 2-acyl-glycerophospho-ethanolamine acyltransferase (n-C14:1), encoded by WP_072697931.1 or WP_072697932.1.
- 2-Acyl-sn-glycero-3-phosphoglycerol (n-C14:1) + ATP + Tetradecenoate (n-C14:1) → AMP + Phosphatidylglycerol (ditetradec-7-enoyl, n-C14:1) + Diphosphate in the cytosol. 2-acyl-glycerophospho-glycerol acyltransferase (n-C14:1), encoded by WP_072697931.1 or WP_072697932.1.
- H+ + Palmitoyl-ACP (n-C16:0ACP) + Phosphate → Acyl carrier protein + Hexadecanoyl-phosphate (n-C16:0) in the cytosol. Acyl-(acyl carrier protein):phosphate acyltransferase (C16:0), encoded by WP_072696466.1.
- Glycerol 3-phosphate + Hexadecanoyl-phosphate (n-C16:0) → 1-hexadecanoyl-sn-glycerol 3-phosphate + H+ + Phosphate in the cytosol. Acyl-phosphate:glycerol-3-phosphate acyltransferase (C16:0), encoded by WP_072695694.1.
- 1-hexadecanoyl-sn-glycerol 3-phosphate + Palmitoyl-ACP (n-C16:0ACP) → Acyl carrier protein + 1,2-dihexadecanoyl-sn-glycerol 3-phosphate in the cytosol. 1-hexadecanoyl-sn-glycerol 3-phosphate O-acyltransferase (n-C16:0) (EC 2.3.1.51), encoded by WP_072696940.1 or WP_072697025.1.
- CTP + H+ + 1,2-dihexadecanoyl-sn-glycerol 3-phosphate → CDP-1,2-dihexadecanoylglycerol + Diphosphate in the cytosol. CDP-diacylglycerol synthetase (n-C16:0) (EC 2.7.7.41), encoded by WP_072696294.1 or WP_072696625.1.
- CDP-1,2-dihexadecanoylglycerol + Glycerol 3-phosphate → CMP + H+ + Phosphatidylglycerophosphate (dihexadecanoyl, n-C16:0) in the cytosol. Phosphatidylglycerol synthase (n-C16:0) (EC 2.7.8.5), encoded by WP_072697730.1.
- H2O + Phosphatidylglycerophosphate (dihexadecanoyl, n-C16:0) → Phosphatidylglycerol (dihexadecanoyl, n-C16:0) + Phosphate in the cytosol. Phosphatidylglycerol phosphate phosphatase (n-C16:0) (EC 3.1.3.27), encoded by WP_072697783.1.
- CDP-1,2-dihexadecanoylglycerol + L-Serine → CMP + H+ + Phosphatidylserine (dihexadecanoyl, n-C16:0) in the cytosol. Phosphatidylserine syntase (n-C16:0) (EC 2.7.8.8), encoded by WP_072696843.1.
- H+ + Phosphatidylserine (dihexadecanoyl, n-C16:0) → CO2 + Phosphatidylethanolamine (dihexadecanoyl, n-C16:0) in the cytosol. Phosphatidylserine decarboxylase (n-C16:0) (EC 4.1.1.65), encoded by WP_072696844.1.
- H2O + Hexadecanoyl-phosphate (n-C16:0) → 2 H+ + Hexadecanoate (n-C16:0) + Phosphate in the cytosol. Acylphosphatase (C16:0), encoded by WP_072697475.1.
- 2-Acyl-sn-glycero-3-phosphoethanolamine (n-C16:0) + ATP + Hexadecanoate (n-C16:0) → AMP + Phosphatidylethanolamine (dihexadecanoyl, n-C16:0) + Diphosphate in the cytosol. 2-acyl-glycerophospho-ethanolamine acyltransferase (n-C16:0) (EC 2.3.1.40), encoded by WP_072697931.1 or WP_072697932.1.
- 2-Acyl-sn-glycero-3-phosphoglycerol (n-C16:0) + ATP + Hexadecanoate (n-C16:0) → AMP + Phosphatidylglycerol (dihexadecanoyl, n-C16:0) + Diphosphate in the cytosol. 2-acyl-glycerophospho-glycerol acyltransferase (n-C16:0), encoded by WP_072697931.1 or WP_072697932.1.
- H+ + Cis-hexadec-9-enoyl-[acyl-carrier protein] (n-C16:1) + Phosphate → Acyl carrier protein + Hexadecanoyl-phosphate (n-C16:1) in the cytosol. Acyl-(acyl carrier protein):phosphate acyltransferase (C16:1), encoded by WP_072696466.1.
- Glycerol 3-phosphate + Hexadecanoyl-phosphate (n-C16:1) → 1-hexadec-9-enoyl-sn-glycerol 3-phosphate + H+ + Phosphate in the cytosol. Acyl-phosphate:glycerol-3-phosphate acyltransferase (C16:1), encoded by WP_072695694.1.
- 1-hexadec-9-enoyl-sn-glycerol 3-phosphate + Cis-hexadec-9-enoyl-[acyl-carrier protein] (n-C16:1) → Acyl carrier protein + 1,2-dihexadec-9-enoyl-sn-glycerol 3-phosphate in the cytosol. 1-hexadec-7-enoyl-sn-glycerol 3-phosphate O-acyltransferase (n-C16:1) (EC 2.3.1.51), encoded by WP_072696940.1 or WP_072697025.1.
- CTP + H+ + 1,2-dihexadec-9-enoyl-sn-glycerol 3-phosphate → CDP-1,2-dihexadec-9-enoylglycerol + Diphosphate in the cytosol. CDP-diacylglycerol synthetase (n-C16:1) (EC 2.7.7.41), encoded by WP_072696294.1 or WP_072696625.1.
- CDP-1,2-dihexadec-9-enoylglycerol + Glycerol 3-phosphate → CMP + H+ + Phosphatidylglycerophosphate (dihexadec-9-enoyl, n-C16:1) in the cytosol. Phosphatidylglycerol synthase (n-C16:1) (EC 2.7.8.5), encoded by WP_072697730.1.
- H2O + Phosphatidylglycerophosphate (dihexadec-9-enoyl, n-C16:1) → Phosphatidylglycerol (dihexadec-9-enoyl, n-C16:1) + Phosphate in the cytosol. Phosphatidylglycerol phosphate phosphatase (n-C16:1) (EC 3.1.3.27), encoded by WP_072697783.1.
- CDP-1,2-dihexadec-9-enoylglycerol + L-Serine → CMP + H+ + Phosphatidylserine (dihexadec-9-enoyl, n-C16:1) in the cytosol. Phosphatidylserine syntase (n-C16:1) (EC 2.7.8.8), encoded by WP_072696843.1.
- H+ + Phosphatidylserine (dihexadec-9-enoyl, n-C16:1) → CO2 + Phosphatidylethanolamine (dihexadec-9enoyl, n-C16:1) in the cytosol. Phosphatidylserine decarboxylase (n-C16:1) (EC 4.1.1.65), encoded by WP_072696844.1.
- H2O + Hexadecanoyl-phosphate (n-C16:1) → 2 H+ + Hexadecenoate (n-C16:1) + Phosphate in the cytosol. Acylphosphatase (C16:1), encoded by WP_072697475.1.
- 2-Acyl-sn-glycero-3-phosphoethanolamine (n-C16:1) + ATP + Hexadecenoate (n-C16:1) → AMP + Phosphatidylethanolamine (dihexadec-9enoyl, n-C16:1) + Diphosphate in the cytosol. 2-acyl-glycerophospho-ethanolamine acyltransferase (n-C16:1), encoded by WP_072697931.1 or WP_072697932.1.
- H+ + Octadecanoyl-ACP (n-C18:0ACP) + Phosphate → Acyl carrier protein + Octadecanoyl-phosphate (n-C18:0) in the cytosol. Acyl-(acyl carrier protein):phosphate acyltransferase (C18:0), encoded by WP_072696466.1.
- Glycerol 3-phosphate + Octadecanoyl-phosphate (n-C18:0) → 1-octadecanoyl-sn-glycerol 3-phosphate + H+ + Phosphate in the cytosol. Acyl-phosphate:glycerol-3-phosphate acyltransferase (C18:0), encoded by WP_072695694.1.
- 1-octadecanoyl-sn-glycerol 3-phosphate + Octadecanoyl-ACP (n-C18:0ACP) → Acyl carrier protein + 1,2-dioctadecanoyl-sn-glycerol 3-phosphate in the cytosol. 1-octadecanoyl-sn-glycerol 3-phosphate O-acyltransferase (n-C18:0) (EC 2.3.1.51), encoded by WP_072696940.1 or WP_072697025.1.
- CTP + H+ + 1,2-dioctadecanoyl-sn-glycerol 3-phosphate → CDP-1,2-dioctadecanoylglycerol + Diphosphate in the cytosol. CDP-diacylglycerol synthetase (n-C18:0) (EC 2.7.7.41), encoded by WP_072696294.1 or WP_072696625.1.
- CDP-1,2-dioctadecanoylglycerol + Glycerol 3-phosphate → CMP + H+ + Phosphatidylglycerophosphate (dioctadecanoyl, n-C18:0) in the cytosol. Phosphatidylglycerol synthase (n-C18:0) (EC 2.7.8.5), encoded by WP_072697730.1.
- H2O + Phosphatidylglycerophosphate (dioctadecanoyl, n-C18:0) → Phosphatidylglycerol (dioctadecanoyl, n-C18:0) + Phosphate in the cytosol. Phosphatidylglycerol phosphate phosphatase (n-C18:0) (EC 3.1.3.27), encoded by WP_072697783.1.
- CDP-1,2-dioctadecanoylglycerol + L-Serine → CMP + H+ + Phosphatidylserine (dioctadecanoyl, n-C18:0) in the cytosol. Phosphatidylserine syntase (n-C18:0) (EC 2.7.8.8), encoded by WP_072696843.1.
- H+ + Phosphatidylserine (dioctadecanoyl, n-C18:0) → CO2 + Phosphatidylethanolamine (dioctadecanoyl, n-C18:0) in the cytosol. Phosphatidylserine decarboxylase (n-C18:0) (EC 4.1.1.65), encoded by WP_072696844.1.
- H2O + Octadecanoyl-phosphate (n-C18:0) → 2 H+ + Octadecanoate (n-C18:0) + Phosphate in the cytosol. Acylphosphatase (C18:0), encoded by WP_072697475.1.
- 2-Acyl-sn-glycero-3-phosphoethanolamine (n-C18:0) + ATP + Octadecanoate (n-C18:0) → AMP + Phosphatidylethanolamine (dioctadecanoyl, n-C18:0) + Diphosphate in the cytosol. 2-acyl-glycerophospho-ethanolamine acyltransferase (n-C18:0) (EC 2.3.1.40), encoded by WP_072697931.1 or WP_072697932.1.
- 2-Acyl-sn-glycero-3-phosphoglycerol (n-C18:0) + ATP + Octadecanoate (n-C18:0) → AMP + Phosphatidylglycerol (dioctadecanoyl, n-C18:0) + Diphosphate in the cytosol. 2-acyl-glycerophospho-glycerol acyltransferase (n-C18:0), encoded by WP_072697931.1 or WP_072697932.1.
- H+ + Cis-octadec-11-enoyl-[acyl-carrier protein] (n-C18:1) + Phosphate → Acyl carrier protein + Octadecanoyl-phosphate (n-C18:1) in the cytosol. Acyl-(acyl carrier protein):phosphate acyltransferase (C18:1), encoded by WP_072696466.1.
- Glycerol 3-phosphate + Octadecanoyl-phosphate (n-C18:1) → 1-octadec-11-enoyl-sn-glycerol 3-phosphate + H+ + Phosphate in the cytosol. Acyl-phosphate:glycerol-3-phosphate acyltransferase (C18:1), encoded by WP_072695694.1.
- 1-octadec-11-enoyl-sn-glycerol 3-phosphate + Cis-octadec-11-enoyl-[acyl-carrier protein] (n-C18:1) → Acyl carrier protein + 1,2-dioctadec-11-enoyl-sn-glycerol 3-phosphate in the cytosol. 1-octadec-7-enoyl-sn-glycerol 3-phosphate O-acyltransferase (n-C18:1) (EC 2.3.1.51), encoded by WP_072696940.1 or WP_072697025.1.
- CTP + H+ + 1,2-dioctadec-11-enoyl-sn-glycerol 3-phosphate → CDP-1,2-dioctadec-11-enoylglycerol + Diphosphate in the cytosol. CDP-diacylglycerol synthetase (n-C18:1) (EC 2.7.7.41), encoded by WP_072696294.1 or WP_072696625.1.
- CDP-1,2-dioctadec-11-enoylglycerol + Glycerol 3-phosphate → CMP + H+ + Phosphatidylglycerophosphate (dioctadec-11-enoyl, n-C18:1) in the cytosol. Phosphatidylglycerol synthase (n-C18:1) (EC 2.7.8.5), encoded by WP_072697730.1.
- H2O + Phosphatidylglycerophosphate (dioctadec-11-enoyl, n-C18:1) → Phosphatidylglycerol (dioctadec-11-enoyl, n-C18:1) + Phosphate in the cytosol. Phosphatidylglycerol phosphate phosphatase (n-C18:1) (EC 3.1.3.27), encoded by WP_072697783.1.
- CDP-1,2-dioctadec-11-enoylglycerol + L-Serine → CMP + H+ + Phosphatidylserine (dioctadec-11-enoyl, n-C18:1) in the cytosol. Phosphatidylserine syntase (n-C18:1) (EC 2.7.8.8), encoded by WP_072696843.1.
- H+ + Phosphatidylserine (dioctadec-11-enoyl, n-C18:1) → CO2 + Phosphatidylethanolamine (dioctadec-11-enoyl, n-C18:1) in the cytosol. Phosphatidylserine decarboxylase (n-C18:1) (EC 4.1.1.65), encoded by WP_072696844.1.
- H2O + Octadecanoyl-phosphate (n-C18:1) → 2 H+ + Octadecenoate (n-C18:1) + Phosphate in the cytosol. Acylphosphatase (C18:1), encoded by WP_072697475.1.
- 2-Acyl-sn-glycero-3-phosphoethanolamine (n-C18:1) + ATP + Octadecenoate (n-C18:1) → AMP + Phosphatidylethanolamine (dioctadec-11-enoyl, n-C18:1) + Diphosphate in the cytosol. 2-acyl-glycerophospho-ethanolamine acyltransferase (n-C18:1), encoded by WP_072697931.1 or WP_072697932.1.
- 2-Acyl-sn-glycero-3-phosphoglycerol (n-C18:1) + ATP + Octadecenoate (n-C18:1) → AMP + Phosphatidylglycerol (dioctadec-11-enoyl, n-C18:1) + Diphosphate in the cytosol. 2-acyl-glycerophospho-glycerol acyltransferase (n-C18:1), encoded by WP_072697931.1 or WP_072697932.1.
- 1,2-Diacyl-sn-glycerol (didodecanoyl, n-C12:0) + ATP → ADP + H+ + 1,2-didodecanoyl-sn-glycerol 3-phosphate in the cytosol. Diacylglycerol kinase (n-C12:0), no gene assigned.
- 1,2-Diacyl-sn-glycerol (ditetradecanoyl, n-C14:0) + ATP → ADP + H+ + 1,2-ditetradecanoyl-sn-glycerol 3-phosphate in the cytosol. Diacylglycerol kinase (n-C14:0), no gene assigned.
- 1,2-Diacyl-sn-glycerol (dihexadec-9-enoyl, n-C16:1) + ATP → ADP + H+ + 1,2-dihexadec-9-enoyl-sn-glycerol 3-phosphate in the cytosol. Diacylglycerol kinase (n-C16:1), no gene assigned.
- 1,2-Diacyl-sn-glycerol (dioctadec-11-enoyl, n-C18:1) + ATP → ADP + H+ + 1,2-dioctadec-11-enoyl-sn-glycerol 3-phosphate in the cytosol. Diacylglycerol kinase (n-C18:1), no gene assigned.
- 2-Acyl-sn-glycero-3-phosphoethanolamine (n-C12:0) + H2O → Dodecanoate (n-C12:0) + Sn-Glycero-3-phosphoethanolamine + H+ in the cytosol. Lysophospholipase L2 (2-acylglycerophosphoethanolamine, n-C12:0), no gene assigned.
- Sn-Glycero-3-phosphoethanolamine + H2O → Ethanolamine + Glycerol 3-phosphate + H+ in the cytosol. Glycerophosphodiester phosphodiesterase (Glycerophosphoethanolamine) (EC 3.1.4.46), no gene assigned.
- Glycerol 3-phosphate + Nicotinamide adenine dinucleotide ⇌ Dihydroxyacetone phosphate + H+ + Nicotinamide adenine dinucleotide - reduced in the cytosol. Glycerol-3-phosphate dehydrogenase (NAD) (EC 1.1.1.94), encoded by WP_072696330.1.
- 2-Acyl-sn-glycero-3-phosphoethanolamine (n-C14:0) + H2O → Sn-Glycero-3-phosphoethanolamine + H+ + Tetradecanoate (n-C14:0) in the cytosol. Lysophospholipase L2 (2-acylglycerophosphoethanolamine, n-C14:0), no gene assigned.
- 2-Acyl-sn-glycero-3-phosphoethanolamine (n-C14:1) + H2O → Sn-Glycero-3-phosphoethanolamine + H+ + Tetradecenoate (n-C14:1) in the cytosol. Lysophospholipase L2 (2-acylglycerophosphoethanolamine, n-C14:1), no gene assigned.
- H2O + Phosphatidylglycerophosphate (didodecanoyl, n-C12:0) → Phosphatidylglycerol (didodecanoyl, n-C12:0) + Phosphate in the periplasm. Phosphatidylglycerol phosphate phosphatase (periplasm, n-C14:0) (EC 3.1.3.27), encoded by WP_072697783.1.
- 2 Phosphatidylglycerol (didodecanoyl, n-C12:0) ⇌ Cardiolipin (tetradodecanoyl, n-C12:0) + Glycerol in the periplasm. Cardiolipin synthase (periplasmic, n-C12:0), no gene assigned.
- Cardiolipin (tetradodecanoyl, n-C12:0) + H2O → H+ + 1,2-didodecanoyl-sn-glycerol 3-phosphate + Phosphatidylglycerol (didodecanoyl, n-C12:0) in the periplasm. Cardiolipin hydrolase (periplasm, n-C12:0), no gene assigned.
- H2O + 1,2-didodecanoyl-sn-glycerol 3-phosphate → 1,2-Diacyl-sn-glycerol (didodecanoyl, n-C12:0) + Phosphate in the periplasm. Phosphatidate phosphatase (periplasmic, n-C12:0), no gene assigned.
- H2O + 1,2-didodecanoyl-sn-glycerol 3-phosphate → 1-dodecanoyl-sn-glycerol 3-phosphate + Dodecanoate (n-C12:0) + H+ in the periplasm. Phospholipase A2 (phosphatidate, n-C12:0) (periplasm) (EC 3.1.1.4), no gene assigned.
- 1-dodecanoyl-sn-glycerol 3-phosphate + H2O → Dodecanoate (n-C12:0) + Glycerol 3-phosphate + H+ in the periplasm. Lysophospholipase L1 (2-acylglycerophosphotidate, n-C12:0) (periplasm) (EC 3.1.1.5), no gene assigned.
- H2O + Phosphatidylglycerol (didodecanoyl, n-C12:0) → 2-Acyl-sn-glycero-3-phosphoglycerol (n-C12:0) + Dodecanoate (n-C12:0) + H+ in the periplasm. Phospholipase A1 (phosphatidylglycerol, n-C12:0) (periplasm), no gene assigned.
- 2 Phosphatidylglycerol (ditetradecanoyl, n-C14:0) ⇌ Cardiolipin (tetratetradecanoyl, n-C14:0) + Glycerol in the periplasm. Cardiolipin synthase (periplasmic, n-C14:0), no gene assigned.
- Cardiolipin (tetratetradecanoyl, n-C14:0) + H2O → H+ + 1,2-ditetradecanoyl-sn-glycerol 3-phosphate + Phosphatidylglycerol (ditetradecanoyl, n-C14:0) in the periplasm. Cardiolipin hydrolase (periplasm, n-C14:0), no gene assigned.
- H2O + 1,2-ditetradecanoyl-sn-glycerol 3-phosphate → 1,2-Diacyl-sn-glycerol (ditetradecanoyl, n-C14:0) + Phosphate in the periplasm. Phosphatidate phosphatase (periplasmic, n-C14:0), no gene assigned.
- H2O + 1,2-ditetradecanoyl-sn-glycerol 3-phosphate → 1-tetradecanoyl-sn-glycerol 3-phosphate + H+ + Tetradecanoate (n-C14:0) in the periplasm. Phospholipase A2 (phosphatidate, n-C14:0) (periplasm) (EC 3.1.1.4), no gene assigned.
- 1-tetradecanoyl-sn-glycerol 3-phosphate + H2O → Glycerol 3-phosphate + H+ + Tetradecanoate (n-C14:0) in the periplasm. Lysophospholipase L1 (2-acylglycerophosphotidate, n-C14:0) (periplasm) (EC 3.1.1.5), no gene assigned.
- H2O + Phosphatidylglycerol (ditetradecanoyl, n-C14:0) → 2-Acyl-sn-glycero-3-phosphoglycerol (n-C14:0) + H+ + Tetradecanoate (n-C14:0) in the periplasm. Phospholipase A1 (phosphatidylglycerol, n-C14:0) (periplasm), no gene assigned.
- 2 Phosphatidylglycerol (ditetradec-7-enoyl, n-C14:1) ⇌ Cardiolipin (tetratetradec-7-enoyl, n-C14:1) + Glycerol in the periplasm. Cardiolipin synthase (periplasmic, n-C14:1), no gene assigned.
- Cardiolipin (tetratetradec-7-enoyl, n-C14:1) + H2O → H+ + 1,2-ditetradec-7-enoyl-sn-glycerol 3-phosphate + Phosphatidylglycerol (ditetradec-7-enoyl, n-C14:1) in the periplasm. Cardiolipin hydrolase (periplasm, n-C14:1), no gene assigned.
- H2O + 1,2-ditetradec-7-enoyl-sn-glycerol 3-phosphate → 1-tetradec-7-enoyl-sn-glycerol 3-phosphate + H+ + Tetradecenoate (n-C14:1) in the periplasm. Phospholipase A2 (phosphatidate, n-C14:1) (periplasm) (EC 3.1.1.4), no gene assigned.
- 1-tetradec-7-enoyl-sn-glycerol 3-phosphate + H2O → Glycerol 3-phosphate + H+ + Tetradecenoate (n-C14:1) in the periplasm. Lysophospholipase L1 (2-acylglycerophosphotidate, n-C14:1) (periplasm) (EC 3.1.1.5), no gene assigned.
- H2O + Phosphatidylglycerol (ditetradec-7-enoyl, n-C14:1) → 2-Acyl-sn-glycero-3-phosphoglycerol (n-C14:1) + H+ + Tetradecenoate (n-C14:1) in the periplasm. Phospholipase A1 (phosphatidylglycerol, n-C14:1) (periplasm), no gene assigned.
- 2 Phosphatidylglycerol (dihexadecanoyl, n-C16:0) ⇌ Cardiolipin (tetrahexadecanoyl, n-C16:0) + Glycerol in the periplasm. Cardiolipin synthase (periplasmic, n-C16:0), no gene assigned.
- Cardiolipin (tetrahexadecanoyl, n-C16:0) + H2O → H+ + 1,2-dihexadecanoyl-sn-glycerol 3-phosphate + Phosphatidylglycerol (dihexadecanoyl, n-C16:0) in the periplasm. Cardiolipin hydrolase (periplasm, n-C16:0), no gene assigned.
- H2O + 1,2-dihexadecanoyl-sn-glycerol 3-phosphate → 1-hexadecanoyl-sn-glycerol 3-phosphate + H+ + Hexadecanoate (n-C16:0) in the periplasm. Phospholipase A2 (phosphatidate, n-C16:0) (periplasm) (EC 3.1.1.4), no gene assigned.
- 1-hexadecanoyl-sn-glycerol 3-phosphate + H2O → Glycerol 3-phosphate + H+ + Hexadecanoate (n-C16:0) in the periplasm. Lysophospholipase L1 (2-acylglycerophosphotidate, n-C16:0) (periplasm) (EC 3.1.1.5), no gene assigned.
- H2O + Phosphatidylglycerol (dihexadecanoyl, n-C16:0) → 2-Acyl-sn-glycero-3-phosphoglycerol (n-C16:0) + H+ + Hexadecanoate (n-C16:0) in the periplasm. Phospholipase A1 (phosphatidylglycerol, n-C16:0) (periplasm), no gene assigned.
- 2 Phosphatidylglycerol (dihexadec-9-enoyl, n-C16:1) ⇌ Cardiolipin (tetrahexadec-9-enoyl, n-C16:1) + Glycerol in the periplasm. Cardiolipin synthase (periplasmic, n-C16:1), no gene assigned.
- Cardiolipin (tetrahexadec-9-enoyl, n-C16:1) + H2O → H+ + 1,2-dihexadec-9-enoyl-sn-glycerol 3-phosphate + Phosphatidylglycerol (dihexadec-9-enoyl, n-C16:1) in the periplasm. Cardiolipin hydrolase (periplasm, n-C16:1), no gene assigned.
- H2O + 1,2-dihexadec-9-enoyl-sn-glycerol 3-phosphate → 1,2-Diacyl-sn-glycerol (dihexadec-9-enoyl, n-C16:1) + Phosphate in the periplasm. Phosphatidate phosphatase (periplasmic, n-C16:1), no gene assigned.
- H2O + 1,2-dihexadec-9-enoyl-sn-glycerol 3-phosphate → 1-hexadec-9-enoyl-sn-glycerol 3-phosphate + H+ + Hexadecenoate (n-C16:1) in the periplasm. Phospholipase A2 (phosphatidate, n-C16:1) (periplasm), no gene assigned.
- 1-hexadec-9-enoyl-sn-glycerol 3-phosphate + H2O → Glycerol 3-phosphate + H+ + Hexadecenoate (n-C16:1) in the periplasm. Lysophospholipase L1 (2-acylglycerophosphotidate, n-C16:1) (periplasm), no gene assigned.
- 2 Phosphatidylglycerol (dioctadecanoyl, n-C18:0) ⇌ Cardiolipin (tetraoctadecanoyl, n-C18:0) + Glycerol in the periplasm. Cardiolipin synthase (periplasmic, n-C18:0), no gene assigned.
- Cardiolipin (tetraoctadecanoyl, n-C18:0) + H2O → H+ + 1,2-dioctadecanoyl-sn-glycerol 3-phosphate + Phosphatidylglycerol (dioctadecanoyl, n-C18:0) in the periplasm. Cardiolipin hydrolase (periplasm, n-C18:0), no gene assigned.
- H2O + 1,2-dioctadecanoyl-sn-glycerol 3-phosphate → 1-octadecanoyl-sn-glycerol 3-phosphate + H+ + Octadecanoate (n-C18:0) in the periplasm. Phospholipase A2 (phosphatidate, n-C18:0) (periplasm) (EC 3.1.1.4), no gene assigned.
- 1-octadecanoyl-sn-glycerol 3-phosphate + H2O → Glycerol 3-phosphate + H+ + Octadecanoate (n-C18:0) in the periplasm. Lysophospholipase L1 (2-acylglycerophosphotidate, n-C18:0) (periplasm) (EC 3.1.1.5), no gene assigned.
- H2O + Phosphatidylglycerol (dioctadecanoyl, n-C18:0) → 2-Acyl-sn-glycero-3-phosphoglycerol (n-C18:0) + H+ + Octadecanoate (n-C18:0) in the periplasm. Phospholipase A1 (phosphatidylglycerol, n-C18:0) (periplasm), no gene assigned.
- 2 Phosphatidylglycerol (dioctadec-11-enoyl, n-C18:1) ⇌ Cardiolipin (tetraoctadec-11-enoyl, n-C18:1) + Glycerol in the periplasm. Cardiolipin synthase (periplasmic, n-C18:1), no gene assigned.
- Cardiolipin (tetraoctadec-11-enoyl, n-C18:1) + H2O → H+ + 1,2-dioctadec-11-enoyl-sn-glycerol 3-phosphate + Phosphatidylglycerol (dioctadec-11-enoyl, n-C18:1) in the periplasm. Cardiolipin hydrolase (periplasm, n-C18:1), no gene assigned.
- H2O + 1,2-dioctadec-11-enoyl-sn-glycerol 3-phosphate → 1-octadec-11-enoyl-sn-glycerol 3-phosphate + H+ + Octadecenoate (n-C18:1) in the periplasm. Phospholipase A2 (phosphatidate, n-C18:1) (periplasm), no gene assigned.
- 1-octadec-11-enoyl-sn-glycerol 3-phosphate + H2O → Glycerol 3-phosphate + H+ + Octadecenoate (n-C18:1) in the periplasm. Lysophospholipase L1 (2-acylglycerophosphotidate, n-C18:1) (periplasm), no gene assigned.
- H2O + Phosphatidylglycerol (dioctadec-11-enoyl, n-C18:1) → 2-Acyl-sn-glycero-3-phosphoglycerol (n-C18:1) + H+ + Octadecenoate (n-C18:1) in the periplasm. Phospholipase A1 (phosphatidylglycerol, n-C18:1) (periplasm), no gene assigned.
- H2O + Phosphatidylglycerophosphate (ditetradecanoyl, n-C14:0) → Phosphatidylglycerol (ditetradecanoyl, n-C14:0) + Phosphate in the periplasm. Phosphatidylglycerol phosphate phosphatase (periplasm, n-C14:0), encoded by WP_072697783.1.
- H2O + Phosphatidylglycerophosphate (ditetradec-7-enoyl, n-C14:1) → Phosphatidylglycerol (ditetradec-7-enoyl, n-C14:1) + Phosphate in the periplasm. Phosphatidylglycerol phosphate phosphatase (periplasm, n-C14:1), encoded by WP_072697783.1.
- H2O + Phosphatidylglycerophosphate (dihexadecanoyl, n-C16:0) → Phosphatidylglycerol (dihexadecanoyl, n-C16:0) + Phosphate in the periplasm. Phosphatidylglycerol phosphate phosphatase (periplasm, n-C16:0) (EC 3.1.3.27), encoded by WP_072697783.1.
- H2O + Phosphatidylglycerophosphate (dihexadec-9-enoyl, n-C16:1) → Phosphatidylglycerol (dihexadec-9-enoyl, n-C16:1) + Phosphate in the periplasm. Phosphatidylglycerol phosphate phosphatase (periplasm, n-C16:1) (EC 3.1.3.27), encoded by WP_072697783.1.
- H2O + Phosphatidylglycerophosphate (dioctadecanoyl, n-C18:0) → Phosphatidylglycerol (dioctadecanoyl, n-C18:0) + Phosphate in the periplasm. Phosphatidylglycerol phosphate phosphatase (periplasm, n-C18:0) (EC 3.1.3.27), encoded by WP_072697783.1.
- H2O + Phosphatidylglycerophosphate (dioctadec-11-enoyl, n-C18:1) → Phosphatidylglycerol (dioctadec-11-enoyl, n-C18:1) + Phosphate in the periplasm. Phosphatidylglycerol phosphate phosphatase (periplasm, n-C18:1) (EC 3.1.3.27), encoded by WP_072697783.1.
- H2O + Phosphatidylethanolamine (didodecanoyl, n-C12:0) → 2-Acyl-sn-glycero-3-phosphoethanolamine (n-C12:0) + Dodecanoate (n-C12:0) + H+ in the periplasm. Phospholipase A1 (phosphatidylethanolamine, n-C12:0) (periplasm), no gene assigned.
- H2O + Phosphatidylethanolamine (ditetradecanoyl, n-C14:0) → 2-Acyl-sn-glycero-3-phosphoethanolamine (n-C14:0) + H+ + Tetradecanoate (n-C14:0) in the periplasm. Phospholipase A1 (phosphatidylethanolamine, n-C14:0) (periplasm), no gene assigned.
- H2O + Phosphatidylethanolamine (ditetradec-7-enoyl, n-C14:1) → 2-Acyl-sn-glycero-3-phosphoethanolamine (n-C14:1) + H+ + Tetradecenoate (n-C14:1) in the periplasm. Phospholipase A1 (phosphatidylethanolamine, n-C14:1) (periplasm), no gene assigned.
- H2O + Phosphatidylethanolamine (dihexadec-9enoyl, n-C16:1) → 2-Acyl-sn-glycero-3-phosphoethanolamine (n-C16:1) + H+ + Hexadecenoate (n-C16:1) in the periplasm. Phospholipase A1 (phosphatidylethanolamine, n-C16:1) (periplasm), no gene assigned.
- H2O + Phosphatidylethanolamine (dioctadec-11-enoyl, n-C18:1) → 2-Acyl-sn-glycero-3-phosphoethanolamine (n-C18:1) + H+ + Octadecenoate (n-C18:1) in the periplasm. Phospholipase A1 (phosphatidylethanolamine, n-C18:1) (periplasm), no gene assigned.
- H2O + Phosphatidylethanolamine (dihexadecanoyl, n-C16:0) → 1-Acyl-sn-glycero-3-phosphoethanolamine (n-C16:0) + H+ + Hexadecanoate (n-C16:0) in the periplasm. Phospholipase A2 (phosphatidylethanolamine, n-C16:0) (periplasm), no gene assigned.
- 1-Acyl-sn-glycero-3-phosphoethanolamine (n-C16:0) + H2O → Sn-Glycero-3-phosphoethanolamine + H+ + Hexadecanoate (n-C16:0) in the periplasm. Lysophospholipase L1 (2-acylglycerophosphoethanolamine, n-C16:0) (periplasm), no gene assigned.
- H2O + Phosphatidylethanolamine (dioctadecanoyl, n-C18:0) → 1-Acyl-sn-glycero-3-phosphoethanolamine (n-C18:0) + H+ + Octadecanoate (n-C18:0) in the periplasm. Phospholipase A2 (phosphatidylethanolamine, n-C18:0) (periplasm), no gene assigned.
- 1-Acyl-sn-glycero-3-phosphoethanolamine (n-C18:0) + H2O → Sn-Glycero-3-phosphoethanolamine + H+ + Octadecanoate (n-C18:0) in the periplasm. Lysophospholipase L1 (2-acylglycerophosphoethanolamine, n-C18:0) (periplasm), no gene assigned.